formate assimilation into 5,10-methylenetetrahydrofolate

Organism: Shewanella oneidensis MR-1
Source: SONE211586Cyc 22.5 (computationally predicted pathway/genome database)

Identifier: PWY-1722
Pathway class: C1 Compound Utilization and Assimilation
Linked pathways: an N10-formyltetrahydrofolate -> 5-aminoimidazole ribonucleotide biosynthesis I
Evidence: computational

Steps:
1. a tetrahydrofolate + ATP + formate <=> an N10-formyltetrahydrofolate + ADP + phosphate (EC 6.3.4.3; FORMATETHFLIG-RXN)
   enzyme: formate--tetrahydrofolate ligase Fhs, encoded by fhs (SO_0560)
2. an N10-formyltetrahydrofolate + H+ <=> a 5,10-methenyltetrahydrofolate + H2O (EC 3.5.4.9; METHENYLTHFCYCLOHYDRO-RXN)
   enzyme: bifunctional methylenetetrahydrofolate dehydrogenase (NADP+)/methenyltetrahydrofolate cyclohydrolase FolD, encoded by folD (SO_1792); located in cytosol
3. a 5,10-methenyltetrahydrofolate + NADPH <=> a 5,10-methylenetetrahydrofolate + NADP+ (EC 1.5.1.5; METHYLENETHFDEHYDROG-NADP-RXN)
   enzyme: bifunctional methylenetetrahydrofolate dehydrogenase (NADP+)/methenyltetrahydrofolate cyclohydrolase FolD, encoded by folD (SO_1792); located in cytosol

Genes (2): fhs, folD
